Tenofovir Action Pathway (New) (SMP0124939, PW126444)

Organism: Homo sapiens
Category: Drug Action

Description:
Tenofovir is a nucleotide analog that has shown to be effective against HIV, herpes simplex virus-2, and hepatitis B virus. When HIV infects a cell, the virus first binds and fuses with the cell, releasing its nucleocapsid containing its RNA and reverse transcriptase into the cytosol of the cell. The reverse transcriptase converts the viral RNA into viral DNA in the cytosol. The viral DNA goes to the nucleus through the nuclear pore complex where it undergoes the process of transcription. The new viral RNA formed from transcription is transported back to the cytosol through the nuclear pore complex and translation occurs to produce viral proteins. These viral proteins are assembled and new HIV viruses bud from the cell. Tenofovir enters the cell via solute carrier family 22 member 8 and is converted into tenofovir monophosphate by adenylate kinase. Nucleoside diphosphate kinase then converts tenofovir monophosphate into tenofovir diphosphate. Tenofovir diphosphate is an analog of deoxyadenosine triphosphate (dATP). Tenofovir diphosphate inhibits the activity of HIV-1 reverse transcriptase by competing with its substrate, dATP and by incorporation into viral DNA. Tenofovir diphosphate lacks the 3'-OH group which is needed to form the 5′ to 3′ phosphodiester linkage essential for DNA chain elongation, therefore, once tenofovir diphosphate gets incorporated into DNA, this causes DNA chain termination, preventing the growth of viral DNA. Less viral proteins are therefore produced, and there is a reduction in new viruses being formed.

Reactions among these elements:
1. Tenofovir + Adenosine triphosphate => Tenofovir Monophosphate + Adenosine diphosphate; catalysed by Adenylate kinase isoenzyme 1 (AK1)
2. Tenofovir Monophosphate + Adenosine triphosphate => Tenofovir Diphosphate + Adenosine diphosphate; catalysed by Nucleoside diphosphate kinase A (NME1), Nucleoside diphosphate kinase B (NME2)

Proteins:
Solute carrier family 22 member 8 (SLC22A8, Q8TCC7); Adenylate kinase isoenzyme 1 (AK1, P00568); Nucleoside diphosphate kinase B (NME2, P22392); Nucleoside diphosphate kinase A (NME1, P15531); Nuclear pore complex protein Nup98-Nup96 (NUP98, P52948)

Compounds and other labels in the diagram:
Adenosine diphosphate; Adenosine triphosphate; Magnesium; Protein; Reverse Transcriptase; Tenofovir; Tenofovir Diphosphate; Tenofovir Monophosphate

References:
PMID 15644426, PMID 10049739, PMID 14702039, PMID 183954, PMID 2542324